# Peptidoglycan biosynthesis - Clostridium cf. saccharolyticum K10
KEGG pathway cso00550
Organism: Clostridium cf. saccharolyticum K10 (Prokaryotes > Bacteria > Clostridia > Lacrimispora)
Genes are placed on KEGG's reference pathway by orthology. The organism may not use every step.
Class: Metabolism > Glycan biosynthesis and metabolism

## Reactions
* UDP-N-acetyl-alpha-D-glucosamine => UDP-N-acetyl-3-(1-carboxyvinyl)-D-glucosamine. Phosphoenolpyruvate + UDP-N-acetyl-alpha-D-glucosamine <=> UDP-N-acetyl-3-(1-carboxyvinyl)-D-glucosamine + Orthophosphate (R00660, EC 2.5.1.7). Catalysed by UDP-N-acetylglucosamine 1-carboxyvinyltransferase: CLS_10440.
* UDP-N-acetyl-3-(1-carboxyvinyl)-D-glucosamine => UDP-N-acetylmuramate. UDP-N-acetylmuramate + NAD+ <=> UDP-N-acetyl-3-(1-carboxyvinyl)-D-glucosamine + NADH + H+ (R03191, EC 1.3.1.98). Catalysed by UDP-N-acetylmuramate dehydrogenase: CLS_15780.
* UDP-N-acetylmuramate => UDP-N-acetylmuramoyl-L-alanine. ATP + UDP-N-acetylmuramate + L-Alanine <=> ADP + Orthophosphate + UDP-N-acetylmuramoyl-L-alanine (R03193, EC 6.3.2.8). Catalysed by UDP-N-acetylmuramate--alanine ligase: CLS_00720.
* UDP-N-acetylmuramoyl-L-alanine => UDP-N-acetylmuramoyl-L-alanyl-D-glutamate. ATP + UDP-N-acetylmuramoyl-L-alanine + D-Glutamate <=> ADP + Orthophosphate + UDP-N-acetylmuramoyl-L-alanyl-D-glutamate (R02783, EC 6.3.2.9). Catalysed by UDP-N-acetylmuramoylalanine--D-glutamate ligase: CLS_38100.
* UDP-N-acetylmuramoyl-L-alanyl-gamma-D-glutamyl-L-lysine + D-Alanyl-D-alanine => UDPMurNAc(oyl-L-Ala-D-gamma-Glu-L-Lys-D-Ala-D-Ala). ATP + UDP-N-acetylmuramoyl-L-alanyl-gamma-D-glutamyl-L-lysine + D-Alanyl-D-alanine <=> ADP + Orthophosphate + UDPMurNAc(oyl-L-Ala-D-gamma-Glu-L-Lys-D-Ala-D-Ala) (R04573, EC 6.3.2.10). Catalysed by UDP-N-acetylmuramoyl-tripeptide--D-alanyl-D-alanine ligase: CLS_27140.
* UDPMurNAc(oyl-L-Ala-D-gamma-Glu-L-Lys-D-Ala-D-Ala) + di-trans,poly-cis-Undecaprenyl phosphate => MurAc(oyl-L-Ala-D-gamma-Glu-L-Lys-D-Ala-D-Ala)-diphospho-undecaprenol. UDPMurNAc(oyl-L-Ala-D-gamma-Glu-L-Lys-D-Ala-D-Ala) + di-trans,poly-cis-Undecaprenyl phosphate <=> UMP + MurAc(oyl-L-Ala-D-gamma-Glu-L-Lys-D-Ala-D-Ala)-diphospho-undecaprenol (R05629, EC 2.7.8.13). Catalysed by phospho-N-acetylmuramoyl-pentapeptide-transferase: CLS_38090.
* MurAc(oyl-L-Ala-D-gamma-Glu-L-Lys-D-Ala-D-Ala)-diphospho-undecaprenol => Undecaprenyl-diphospho-N-acetylmuramoyl-(N-acetylglucosamine)-L-alanyl-gamma-D-glutamyl-L-lysyl-D-alanyl-D-alanine. MurAc(oyl-L-Ala-D-gamma-Glu-L-Lys-D-Ala-D-Ala)-diphospho-undecaprenol + UDP-N-acetyl-alpha-D-glucosamine <=> Undecaprenyl-diphospho-N-acetylmuramoyl-(N-acetylglucosamine)-L-alanyl-gamma-D-glutamyl-L-lysyl-D-alanyl-D-alanine + UDP (R05662, EC 2.4.1.227). Catalysed by UDP-N-acetylglucosamine--N-acetylmuramyl-(pentapeptide) pyrophosphoryl-undecaprenol N-acetylglucosamine transferase: CLS_00130.
* UDP-N-acetylmuramoyl-L-alanyl-D-glutamate => UDP-N-acetylmuramoyl-L-alanyl-gamma-D-glutamyl-meso-2,6-diaminopimelate. ATP + UDP-N-acetylmuramoyl-L-alanyl-D-glutamate + meso-2,6-Diaminoheptanedioate <=> ADP + Orthophosphate + UDP-N-acetylmuramoyl-L-alanyl-gamma-D-glutamyl-meso-2,6-diaminopimelate (R02788, EC 6.3.2.13). Catalysed by UDP-N-acetylmuramoyl-L-alanyl-D-glutamate--2,6-diaminopimelate ligase: CLS_27150.
* UDP-N-acetylmuramoyl-L-alanyl-gamma-D-glutamyl-meso-2,6-diaminopimelate + D-Alanyl-D-alanine => UDP-N-acetylmuramoyl-L-alanyl-D-glutamyl-6-carboxy-L-lysyl-D-alanyl-D-alanine. ATP + UDP-N-acetylmuramoyl-L-alanyl-gamma-D-glutamyl-meso-2,6-diaminopimelate + D-Alanyl-D-alanine <=> ADP + Orthophosphate + UDP-N-acetylmuramoyl-L-alanyl-D-glutamyl-6-carboxy-L-lysyl-D-alanyl-D-alanine (R04617, EC 6.3.2.10). Catalysed by UDP-N-acetylmuramoyl-tripeptide--D-alanyl-D-alanine ligase: CLS_27140.
* UDP-N-acetylmuramoyl-L-alanyl-D-glutamyl-6-carboxy-L-lysyl-D-alanyl-D-alanine + di-trans,poly-cis-Undecaprenyl phosphate => Undecaprenyl-diphospho-N-acetylmuramoyl-L-alanyl-D-glutamyl-meso-2,6-diaminopimeloyl-D-alanyl-D-alanine. UDP-N-acetylmuramoyl-L-alanyl-D-glutamyl-6-carboxy-L-lysyl-D-alanyl-D-alanine + di-trans,poly-cis-Undecaprenyl phosphate <=> UMP + Undecaprenyl-diphospho-N-acetylmuramoyl-L-alanyl-D-glutamyl-meso-2,6-diaminopimeloyl-D-alanyl-D-alanine (R05630, EC 2.7.8.13). Catalysed by phospho-N-acetylmuramoyl-pentapeptide-transferase: CLS_38090.
* Undecaprenyl-diphospho-N-acetylmuramoyl-L-alanyl-D-glutamyl-meso-2,6-diaminopimeloyl-D-alanyl-D-alanine => Undecaprenyl-diphospho-N-acetylmuramoyl-(N-acetylglucosamine)-L-alanyl-D-glutamyl-meso-2,6-diaminopimeloyl-D-alanyl-D-alanine. Undecaprenyl-diphospho-N-acetylmuramoyl-L-alanyl-D-glutamyl-meso-2,6-diaminopimeloyl-D-alanyl-D-alanine + UDP-N-acetyl-alpha-D-glucosamine <=> Undecaprenyl-diphospho-N-acetylmuramoyl-(N-acetylglucosamine)-L-alanyl-D-glutamyl-meso-2,6-diaminopimeloyl-D-alanyl-D-alanine + UDP (R05032, EC 2.4.1.227). Catalysed by UDP-N-acetylglucosamine--N-acetylmuramyl-(pentapeptide) pyrophosphoryl-undecaprenol N-acetylglucosamine transferase: CLS_00130.
* UDP-N-acetyl-3-(1-carboxyvinyl)-D-glucosamine => UDP-N-acetylmuramate. UDP-N-acetylmuramate + NADP+ <=> UDP-N-acetyl-3-(1-carboxyvinyl)-D-glucosamine + NADPH + H+ (R03192, EC 1.3.1.98). Catalysed by UDP-N-acetylmuramate dehydrogenase: CLS_15780.
* D-Alanine <=> D-Alanyl-D-alanine. ATP + 2 D-Alanine <=> ADP + Orthophosphate + D-Alanyl-D-alanine (R01150, EC 6.3.2.4). Catalysed by D-alanine-D-alanine ligase: CLS_35830.
* trans,trans-Farnesyl diphosphate => di-trans,poly-cis-Undecaprenyl diphosphate. trans,trans-Farnesyl diphosphate + 8 Isopentenyl diphosphate <=> di-trans,poly-cis-Undecaprenyl diphosphate + 8 Diphosphate (R06447, EC 2.5.1.31). Catalysed by undecaprenyl diphosphate synthase: CLS_24340.
* di-trans,poly-cis-Undecaprenyl diphosphate => di-trans,poly-cis-Undecaprenyl phosphate. di-trans,poly-cis-Undecaprenyl diphosphate + H2O <=> di-trans,poly-cis-Undecaprenyl phosphate + Orthophosphate (R05627, EC 3.6.1.27). Catalysed by undecaprenyl-diphosphatase: CLS_36380.

## Other genes on the map
* CLS_20640: Membrane carboxypeptidase/penicillin-binding protein [K05366; EC 2.4.99.28, 3.4.16.4]
* CLS_20120: Bacterial cell division membrane protein [K03588; EC 2.4.99.28]
* CLS_26110: Bacterial cell division membrane protein [K05837; EC 2.4.99.28]
* CLS_38070: Cell division protein FtsI/penicillin-binding protein 2 [K08384]
* (sporulation-specific: penicillin-binding protein)
* CLS_20130: Cell division protein FtsI/penicillin-binding protein 2 [K05364]
* CLS_01550: D-alanyl-D-alanine carboxypeptidase [K07258; EC 3.4.16.4]
* CLS_04670: D-alanyl-D-alanine carboxypeptidase [K07258; EC 3.4.16.4]
* CLS_13310: D-alanyl-D-alanine carboxypeptidase [K07258; EC 3.4.16.4]
* CLS_17820: D-alanyl-D-alanine carboxypeptidase [K07258; EC 3.4.16.4]
* CLS_20340: D-alanyl-D-alanine carboxypeptidase [K07258; EC 3.4.16.4]
* CLS_26090: D-alanyl-D-alanine carboxypeptidase [K07258; EC 3.4.16.4]
* CLS_04650: D-alanyl-D-alanine carboxypeptidase [K18866; EC 3.4.13.22, 3.4.17.14]
